Dimethylallyl diphosphate biosynthesis in Acinetobacter baumannii

Class: Isoprenoid biosynthesis. Proteins placed by automatic annotation (unreviewed entries).

Sub-pathway: dimethylallyl diphosphate from (2E)-4-hydroxy-3-methylbutenyl diphosphate
Step 1 of 1: 4-hydroxy-3-methylbut-2-enyl diphosphate reductase (EC 1.17.7.4). Genes: ispH (ABUW_0312, V5VAU6)
  isopentenyl diphosphate + 2 oxidized [2Fe-2S]-[ferredoxin] + H2O = (2E)-4-hydroxy-3-methylbut-2-enyl diphosphate + 2 reduced [2Fe-2S]-[ferredoxin] + 2 H(+) [RHEA:24488]
  dimethylallyl diphosphate + 2 oxidized [2Fe-2S]-[ferredoxin] + H2O = (2E)-4-hydroxy-3-methylbut-2-enyl diphosphate + 2 reduced [2Fe-2S]-[ferredoxin] + 2 H(+) [RHEA:24825]
